Gluconeogenesis in Waddlia chondrophila WSU 86-1044

Genome GCF_000092785.1 (Chlamydiota); 2 of 6 orthologous groups present.

- PckG, Phosphoenolpyruvate carboxykinase, GTP-dependent (COG1274; EC 4.1.1.32): WCW_RS07675 (WP_013182645.1, 604 aa)
  oxaloacetate + GTP = phosphoenolpyruvate + GDP + CO2
- SuhB, Archaeal fructose-1,6-bisphosphatase (COG0483; EC 3.1.3.11): WCW_RS08460 (WP_041941604.1, 258 aa)
  beta-D-fructose 1,6-bisphosphate + H2O = beta-D-fructose 6-phosphate + phosphate
Not found in this genome: PpsA (COG0574), PckA (COG1866), Fbp (COG0158), FbpC (COG3855)
